Pathway: Terpenoid backbone biosynthesis - Rhinopithecus roxellana (golden snub-nosed monkey)
KEGG pathway rro00900
Organism: Rhinopithecus roxellana (golden snub-nosed monkey) (Eukaryotes > Animals > Mammals > Primates)
Genes are placed on KEGG's reference pathway by orthology. The organism may not use every step.
Class: Metabolism > Metabolism of terpenoids and polyketides

Terpenoids, also known as isoprenoids, are a large class of natural products consisting of isoprene (C5) units. There are two biosynthetic pathways, the mevalonate pathway and the non-mevalonate pathway or the MEP/DOXP pathway, for the terpenoid building blocks: isopentenyl diphosphate (IPP) and dimethylallyl diphosphate (DMAPP). The action of prenyltransferases then generates higher-order building blocks: geranyl diphosphate (GPP), farsenyl diphosphate (FPP), and geranylgeranyl diphosphate (GGPP), which are the precursors of monoterpenoids (C10), sesquiterpenoids (C15), and diterpenoids (C20), respectively. Condensation of these building blocks gives rise to the precursors of sterols (C30) and carotenoids (C40). The MEP/DOXP pathway is absent in higher animals and fungi, but in green plants the MEP/DOXP and mevalonate pathways co-exist in separate cellular compartments. The MEP/DOXP pathway, operating in the plastids, is responsible for the formation of essential oil monoterpenes and linalyl acetate, some sesquiterpenes, diterpenes, and carotenoids and phytol. The mevalonate pathway, operating in the cytosol, gives rise to triterpenes, sterols, and most sesquiterpenes.

## C5 isoprenoid biosynthesis, mevalonate pathway (module M00095, complete in this genome)
(1) Acetyl-CoA <=> Acetoacetyl-CoA. 2 Acetyl-CoA <=> CoA + Acetoacetyl-CoA (R00238, EC 2.3.1.9). Catalysed by acetyl-CoA C-acetyltransferase: ACAT1 (104660484), ACAT2 (104666422).
(2) Acetoacetyl-CoA + Acetyl-CoA => (S)-3-Hydroxy-3-methylglutaryl-CoA. (S)-3-Hydroxy-3-methylglutaryl-CoA + CoA <=> Acetyl-CoA + H2O + Acetoacetyl-CoA (R01978, EC 2.3.3.10). Catalysed by hydroxymethylglutaryl-CoA synthase: HMGCS1 (104662175), HMGCS2 (104654611).
(3) (S)-3-Hydroxy-3-methylglutaryl-CoA => (R)-Mevalonate. (R)-Mevalonate + CoA + 2 NADP+ <=> (S)-3-Hydroxy-3-methylglutaryl-CoA + 2 NADPH + 2 H+ (R02082, EC 1.1.1.34). Catalysed by hydroxymethylglutaryl-CoA reductase (NADPH): HMGCR (104653755), 115896021, 115896068, 115895907.
(4) (R)-Mevalonate => (R)-5-Phosphomevalonate. ATP + (R)-Mevalonate <=> ADP + (R)-5-Phosphomevalonate (R02245, EC 2.7.1.36). Catalysed by mevalonate kinase: MVK (104674991).
(5) (R)-5-Phosphomevalonate => (R)-5-Diphosphomevalonate. ATP + (R)-5-Phosphomevalonate <=> ADP + (R)-5-Diphosphomevalonate (R03245, EC 2.7.4.2). Catalysed by phosphomevalonate kinase: PMVK (104663487).
(6) (R)-5-Diphosphomevalonate => Isopentenyl diphosphate. ATP + (R)-5-Diphosphomevalonate <=> ADP + Orthophosphate + Isopentenyl diphosphate + CO2 (R01121, EC 4.1.1.33). Catalysed by diphosphomevalonate decarboxylase: MVD (104655985).
(7) Isopentenyl diphosphate <=> Dimethylallyl diphosphate (R01123, EC 5.3.3.2). Catalysed by isopentenyl-diphosphate Delta-isomerase: IDI2 (104661559), IDI1 (104661413).

## C10-C20 isoprenoid biosynthesis, non-plant eukaryotes (module M00367, complete in this genome)
(1) Dimethylallyl diphosphate + Isopentenyl diphosphate => Geranyl diphosphate. Dimethylallyl diphosphate + Isopentenyl diphosphate <=> Diphosphate + Geranyl diphosphate (R01658, EC 2.5.1.1). Catalysed by farnesyl diphosphate synthase: FDPS (104659589); geranylgeranyl diphosphate synthase, type III: GGPS1 (104679169).
(2) Geranyl diphosphate + Isopentenyl diphosphate => trans,trans-Farnesyl diphosphate. Geranyl diphosphate + Isopentenyl diphosphate <=> Diphosphate + trans,trans-Farnesyl diphosphate (R02003, EC 2.5.1.10). Catalysed by farnesyl diphosphate synthase: FDPS; geranylgeranyl diphosphate synthase, type III: GGPS1.
(3) trans,trans-Farnesyl diphosphate + Isopentenyl diphosphate => Geranylgeranyl diphosphate. trans,trans-Farnesyl diphosphate + Isopentenyl diphosphate <=> Diphosphate + Geranylgeranyl diphosphate (R02061, EC 2.5.1.29). Catalysed by geranylgeranyl diphosphate synthase, type III: GGPS1.

## Further reactions
- trans,trans-Farnesyl diphosphate => ditrans,polycis-Polyprenyl diphosphate. trans,trans-Farnesyl diphosphate + n Isopentenyl diphosphate <=> ditrans,polycis-Polyprenyl diphosphate + n Diphosphate (R05556, EC 2.5.1.87). Catalysed by ditrans,polycis-polyprenyl diphosphate synthase: DHDDS (104675752); dehydrodolichyl diphosphate syntase complex subunit NUS1: NUS1 (104654169).
- trans,trans-Farnesyl diphosphate => all-trans-Decaprenyl diphosphate. trans,trans-Farnesyl diphosphate + 7 Isopentenyl diphosphate <=> all-trans-Decaprenyl diphosphate + 7 Diphosphate (R09249, EC 2.5.1.91). Catalysed by decaprenyl-diphosphate synthase subunit 1: PDSS1 (104676588); decaprenyl-diphosphate synthase subunit 2: PDSS2 (104663598).
- trans,trans-Farnesyl diphosphate => S-Farnesyl protein. trans,trans-Farnesyl diphosphate + Protein-cysteine <=> S-Farnesyl protein + Diphosphate (R09844, EC 2.5.1.58). Catalysed by protein farnesyltransferase subunit beta: FNTB (104678437); protein farnesyltransferase/geranylgeranyltransferase type-1 subunit alpha: FNTA (104668310).
- S-Farnesyl protein => Protein C-terminal S-farnesyl-L-cysteine. S-Farnesyl protein + H2O <=> Protein C-terminal S-farnesyl-L-cysteine + Peptide (R09845, EC 3.4.24.84). Catalysed by STE24 endopeptidase: ZMPSTE24 (104654890); intramembrane prenyl-peptidase: RCE1 (104664758).
- Protein C-terminal S-farnesyl-L-cysteine => Protein C-terminal S-farnesyl-L-cysteine methyl ester. S-Adenosyl-L-methionine + Protein C-terminal S-farnesyl-L-cysteine <=> S-Adenosyl-L-homocysteine + Protein C-terminal S-farnesyl-L-cysteine methyl ester (R04496, EC 2.1.1.100). Catalysed by protein-S-isoprenylcysteine O-methyltransferase: ICMT (104657578).
- Farnesylcysteine => 2-trans,6-trans-Farnesal. Farnesylcysteine + Oxygen + H2O <=> 2-trans,6-trans-Farnesal + L-Cysteine + Hydrogen peroxide (R09562, EC 1.8.3.5, 1.8.3.6). Catalysed by prenylcysteine oxidase / farnesylcysteine lyase: PCYOX1 (104661318), 104659273.

## Compounds on the reference map, across all species
Pyruvate; Acetyl-CoA; D-Glyceraldehyde 3-phosphate; Isopentenyl diphosphate; Dimethylallyl diphosphate; Acetoacetyl-CoA; Geranyl diphosphate; Geranylgeranyl diphosphate; (S)-3-Hydroxy-3-methylglutaryl-CoA; (R)-Mevalonate; trans,trans-Farnesyl diphosphate; (R)-5-Phosphomevalonate; (2E,6E)-Farnesol; (R)-5-Diphosphomevalonate; all-trans-Hexaprenyl diphosphate; cis-1,4-Polyisoprene; 2-trans,6-trans-Farnesal; all-trans-Nonaprenyl diphosphate; all-trans-Octaprenyl diphosphate; all-trans-Heptaprenyl diphosphate; Protein C-terminal S-farnesyl-L-cysteine; di-trans,poly-cis-Undecaprenyl diphosphate; Protein C-terminal S-farnesyl-L-cysteine methyl ester; Phytyl diphosphate; ditrans,polycis-Polyprenyl diphosphate; Polyprenol; 2-C-Methyl-D-erythritol 4-phosphate; 4-(Cytidine 5'-diphospho)-2-C-methyl-D-erythritol; 2-Phospho-4-(cytidine 5'-diphospho)-2-C-methyl-D-erythritol; 1-Deoxy-D-xylulose 5-phosphate; 2-C-Methyl-D-erythritol 2,4-cyclodiphosphate; 1-Hydroxy-2-methyl-2-butenyl 4-diphosphate; Isoprene; 2-cis,6-trans-Farnesyl diphosphate; all-trans-Decaprenyl diphosphate; trans,octacis-Decaprenyl diphosphate; Farnesylcysteine; 2-cis,6-cis-Farnesyl diphosphate; tritrans,heptacis-Undecaprenyl diphosphate; trans,polycis-Polyprenyl diphosphate; S-Farnesyl protein; trans,trans-Farnesyl phosphate; Isopentenyl phosphate; (R)-Mevalonate 3-phosphate; (R)-Mevalonate 3,5-bisphosphate; trans-Anhydromevalonate 5-phosphate

## Modules complete in this genome
- C10-C20 isoprenoid biosynthesis, non-plant eukaryotes (M00367)
- C5 isoprenoid biosynthesis, mevalonate pathway (M00095)

## Related pathways
- Glycolysis / Gluconeogenesis; Steroid biosynthesis; Ubiquinone and other terpenoid-quinone biosynthesis; Cysteine and methionine metabolism; N-Glycan biosynthesis
